Sphingolipid metabolism - Rhincodon typus (whale shark)
KEGG pathway rtp00600
Organism: Rhincodon typus (whale shark) (Eukaryotes > Animals > other Vertebrates > Cartilaginous fishes)
Projected from a reference pathway through KEGG orthologs, so not all of it need apply to this organism.
Class: Metabolism > Lipid metabolism

[Sphingosine biosynthesis (module M00099, complete in this genome)]
1. Palmitoyl-CoA => 3-Dehydrosphinganine. Palmitoyl-CoA + L-Serine <=> 3-Dehydrosphinganine + CoA + CO2 (R01281, EC 2.3.1.50). Catalysed by serine palmitoyltransferase: sptlc2a (109911156), sptlc3 (109917137).
2. 3-Dehydrosphinganine => Sphinganine. Sphinganine + NADP+ <=> 3-Dehydrosphinganine + NADPH + H+ (R02978, EC 1.1.1.102). Catalysed by 3-dehydrosphinganine reductase: kdsr (109930205).
3. Sphinganine => Dihydroceramide. Acyl-CoA + Sphinganine <=> CoA + Dihydroceramide (R06517, EC 2.3.1.291, 2.3.1.297). Catalysed by sphingoid base N-palmitoyltransferase: 109915855, 109926281, cers6 (109926491); very-long-chain ceramide synthase: 109928905, cers3a (109932631), cers2a (125487848).
4. Dihydroceramide => N-Acylsphingosine. Dihydroceramide + 2 Ferrocytochrome b5 + Oxygen + 2 H+ <=> N-Acylsphingosine + 2 Ferricytochrome b5 + 2 H2O (R06519, EC 1.14.19.17). Catalysed by sphingolipid 4-desaturase/C4-monooxygenase: degs2 (109913156), 109920265, 109937856.
5. N-Acylsphingosine => Sphingosine. N-Acylsphingosine + H2O <=> Fatty acid + Sphingosine (R01494, EC 3.5.1.23). Catalysed by alkaline ceramidase: acer1 (109915809), 109923650; acid ceramidase: asah1b (109929941); neutral ceramidase: asah2 (109915825).

[Lactosylceramide biosynthesis (module M00066, complete in this genome)]
1. N-Acylsphingosine => Glucosylceramide. UDP-glucose + N-Acylsphingosine <=> UDP + Glucosylceramide (R01497, EC 2.4.1.80). Catalysed by ceramide glucosyltransferase: ugcg (109911346).
2. Glucosylceramide => Lactosylceramide. Glucosylceramide + UDP-alpha-D-galactose <=> Lactosylceramide + UDP (R03354, EC 2.4.1.274). Catalysed by beta-1,4-galactosyltransferase 6: b4galt6 (109910835); beta-1,4-galactosyltransferase 5: 109912806.

[Sulfoglycolipids biosynthesis, ceramide/1-alkyl-2-acylglycerol => sulfatide/seminolipid (module M00067, complete in this genome)]
1. N-Acylsphingosine => Galactosylceramide. UDP-alpha-D-galactose + N-Acylsphingosine <=> UDP + Galactosylceramide (R01500, EC 2.4.1.47). Catalysed by ceramide galactosyltransferase: 109916958, ugt8 (125483505).
2. Galactosylceramide => Sulfatide. 3'-Phosphoadenylyl sulfate + Galactosylceramide <=> Adenosine 3',5'-bisphosphate + Sulfatide (R04017, EC 2.8.2.11). Catalysed by galactosylceramide sulfotransferase: gal3st1a (109913086).
3. New starting compound: 1-Alkyl-2-acylglycerol => Galactosyl-1-alkyl-2-acylglycerol. 1-Alkyl-2-acylglycerol + UDP-alpha-D-galactose <=> Galactosyl-1-alkyl-2-acylglycerol + UDP (R10804, EC 2.4.1.47). Catalysed by ceramide galactosyltransferase: 109916958, ugt8.
4. Galactosyl-1-alkyl-2-acylglycerol => Seminolipid. 3'-Phosphoadenylyl sulfate + Galactosyl-1-alkyl-2-acylglycerol <=> Adenosine 3',5'-bisphosphate + Seminolipid (R10805, EC 2.8.2.11). Catalysed by galactosylceramide sulfotransferase: gal3st1a.

[Further reactions]
- Sphingosine 1-phosphate => Ethanolamine phosphate. Sphingosine 1-phosphate <=> Ethanolamine phosphate + Hexadecenal (R06516, EC 4.1.2.27). Catalysed by sphinganine-1-phosphate aldolase: sgpl1 (109930251).
- Dihydroceramide => Sphinganine. Dihydroceramide + H2O <=> Fatty acid + Sphinganine (R06518, EC 3.5.1.23). Catalysed by dihydroceramidase: 109914160; acid ceramidase: asah1b; neutral ceramidase: asah2.
- Sphinganine 1-phosphate => Ethanolamine phosphate. Sphinganine 1-phosphate <=> Ethanolamine phosphate + Hexadecanal (R02464, EC 4.1.2.27). Catalysed by sphinganine-1-phosphate aldolase: sgpl1.
- Sphinganine 1-phosphate => Sphinganine. Sphinganine 1-phosphate + H2O <=> Sphinganine + Orthophosphate (R06520, EC 3.1.3.4). Catalysed by phospholipid phosphatase: 109912577, plpp3 (109915284), plpp1a (109929413); sphingosine-1-phosphate phosphatase 1: sgpp1b (109914447); sphingosine-1-phosphate phosphotase 2: sgpp2 (109914278), 109919317.
- Phytoceramide => Phytosphingosine. Phytoceramide + H2O <=> Fatty acid + Phytosphingosine (R06528, EC 3.5.1.23). Catalysed by acid ceramidase: asah1b; neutral ceramidase: asah2.
- N-Acylsphingosine => Ceramide 1-phosphate. ATP + N-Acylsphingosine <=> ADP + Ceramide 1-phosphate (R01495, EC 2.7.1.138). Catalysed by ceramide kinase: cerk (109911504).
- Ceramide 1-phosphate => N-Acylsphingosine. Ceramide 1-phosphate + H2O <=> N-Acylsphingosine + Orthophosphate (R06522, EC 3.1.3.4). Catalysed by phospholipid phosphatase: 109912577, plpp3, plpp1a; sphingosine-1-phosphate phosphatase 1: sgpp1b; sphingosine-1-phosphate phosphotase 2: sgpp2, 109919317.
- Galactosylceramide => N-Acylsphingosine. Galactosylceramide + H2O <=> D-Galactose + N-Acylsphingosine (R03617, EC 3.2.1.46). Catalysed by galactosylceramidase: 109912864.
- Sphingomyelin => N-Acylsphingosine. Sphingomyelin + H2O <=> N-Acylsphingosine + Choline phosphate (R02541, EC 3.1.4.12). Catalysed by sphingomyelin phosphodiesterase: smpd1 (109938350); sphingomyelin phosphodiesterase 2: smpd2b (109930966); sphingomyelin phosphodiesterase 3: smpd5 (109914497), smpd3 (109933109); sphingomyelin phosphodiesterase 4: smpd4 (109919416); ectonucleotide pyrophosphatase/phosphodiesterase family member 7: 109915752, 109935853.
- N-Acylsphingosine <=> Sphingomyelin. N-Acylsphingosine + Phosphatidylcholine <=> Sphingomyelin + 1,2-Diacyl-sn-glycerol (R08969, EC 2.7.8.27). Catalysed by sphingomyelin synthase / ceramide phosphoethanolamine synthase / phosphatidylethanolamine phospholipase C: sgms1b (109915826), sgms2a (109931147).
- N-Acylsphingosine => Ceramide phosphoethanolamine. Phosphatidylethanolamine + N-Acylsphingosine <=> Ceramide phosphoethanolamine + 1,2-Diacyl-sn-glycerol (R13541, EC 2.7.8.48). Catalysed by sphingomyelin synthase / ceramide phosphoethanolamine synthase / phosphatidylethanolamine phospholipase C: sgms1b, sgms2a; ceramide phosphoethanolamine synthase / phosphatidylethanolamine phospholipase C: samd8a (109935016).
- Sulfatide => Galactosylceramide. Sulfatide + H2O <=> Galactosylceramide + Sulfate (R04856, EC 3.1.6.8). Catalysed by arylsulfatase A: arsa (109919190).
- Digalactosylceramide => Digalactosylceramide sulfate. 3'-Phosphoadenylyl sulfate + Digalactosylceramide <=> Adenosine 3',5'-bisphosphate + Digalactosylceramide sulfate (R05105, EC 2.8.2.11). Catalysed by galactosylceramide sulfotransferase: gal3st1a.
- Sphingosine => N-Acylsphingosine. Acyl-CoA + Sphingosine <=> CoA + N-Acylsphingosine (R01496, EC 2.3.1.291, 2.3.1.297). Catalysed by sphingoid base N-palmitoyltransferase: 109915855, 109926281, cers6; very-long-chain ceramide synthase: 109928905, cers3a, cers2a.
- Sphingosine => Psychosine. UDP-alpha-D-galactose + Sphingosine <=> UDP + Psychosine (R01928, EC 2.4.1.47). Catalysed by ceramide galactosyltransferase: 109916958, ugt8.
- Psychosine => Sphingosine. Psychosine + H2O <=> D-Galactose + Sphingosine (R13179, EC 3.2.1.46). Catalysed by galactosylceramidase: 109912864.
- Glucosylceramide => N-Acylsphingosine. Glucosylceramide + H2O <=> D-Glucose + N-Acylsphingosine (R01498, EC 3.2.1.45). Catalysed by glucosylceramidase: gba1 (109939139); non-lysosomal glucosylceramidase: gba2 (109911098).
- Lactosylceramide => Glucosylceramide. Lactosylceramide + H2O <=> Glucosylceramide + D-Galactose (R03355, EC 3.2.1.23). Catalysed by beta-galactosidase: 109917241.
- Lactosylceramide => Lactosylceramide sulfate. 3'-Phosphoadenylyl sulfate + Lactosylceramide <=> Adenosine 3',5'-bisphosphate + Lactosylceramide sulfate (R12960, EC 2.8.2.11). Catalysed by galactosylceramide sulfotransferase: gal3st1a.
- Lactosylceramide sulfate => Lactosylceramide. Lactosylceramide sulfate + H2O <=> Lactosylceramide + Sulfate (R12961, EC 3.1.6.8). Catalysed by arylsulfatase A: arsa.
- Gangliotriaosylceramide-II3 sulfate => Lactosylceramide sulfate. Gangliotriaosylceramide-II3 sulfate + H2O <=> Lactosylceramide sulfate + N-Acetyl-D-galactosamine (R12963, EC 3.2.1.52). Catalysed by hexosaminidase: 109926873.
- Sphingosine 1-phosphate => Sphingosine. Sphingosine 1-phosphate + H2O <=> Sphingosine + Orthophosphate (R06521, EC 3.1.3.4). Catalysed by phospholipid phosphatase: 109912577, plpp3, plpp1a; sphingosine-1-phosphate phosphatase 1: sgpp1b; sphingosine-1-phosphate phosphotase 2: sgpp2, 109919317.
- GM4 => Galactosylceramide. Galactosylceramide + N-Acetylneuraminate <=> GM4 + H2O (R04018, EC 3.2.1.18). Catalysed by sialidase-1: neu1 (109932011); sialidase-2/3/4: neu4 (109918280), 109920023.
- Globoside => alpha-D-Galactosyl-(1->4)-beta-D-galactosyl-(1->4)-beta-D-glucosyl-(1<->1)-ceramide. alpha-D-Galactosyl-(1->4)-beta-D-galactosyl-(1->4)-beta-D-glucosyl-(1<->1)-ceramide + N-Acetyl-D-galactosamine <=> Globoside + H2O (R04184, EC 3.2.1.52). Catalysed by hexosaminidase: 109926873.
- D-Galactosyl-N-acetyl-D-galactosaminyl-(N-acetylneuraminyl)-D-galactosyl-D-glucosylceramide => N-Acetyl-D-galactosaminyl-(N-acetylneuraminyl)-D-galactosyl-D-glucosylceramide. D-Galactosyl-N-acetyl-D-galactosaminyl-(N-acetylneuraminyl)-D-galactosyl-D-glucosylceramide + H2O <=> N-Acetyl-D-galactosaminyl-(N-acetylneuraminyl)-D-galactosyl-D-glucosylceramide + D-Galactose (R04633, EC 3.2.1.23). Catalysed by beta-galactosidase: 109917241.
- N-Acetyl-D-galactosaminyl-(N-acetylneuraminyl)-D-galactosyl-D-glucosylceramide => GM3. N-Acetyl-D-galactosaminyl-(N-acetylneuraminyl)-D-galactosyl-D-glucosylceramide + H2O <=> GM3 + N-Acetyl-D-galactosamine (R04586, EC 3.2.1.52). Catalysed by hexosaminidase: 109926873.
- GM3 => Lactosylceramide. Lactosylceramide + N-Acetylneuraminate <=> GM3 + H2O (R03491, EC 3.2.1.18). Catalysed by sialidase-1: neu1; sialidase-2/3/4: neu4, 109920023.
- GA1 => GA2. GA1 + H2O <=> GA2 + D-Galactose (R05112, EC 3.2.1.23). Catalysed by beta-galactosidase: 109917241.
- GA2 => Lactosylceramide. GA2 + H2O <=> Lactosylceramide + N-Acetyl-D-galactosamine (R03492, EC 3.2.1.52). Catalysed by hexosaminidase: 109926873.
- D-Glucosylsphingosine => Sphingosine. D-Glucosylsphingosine + H2O <=> D-Glucose + Sphingosine (R13178, EC 3.2.1.45). Catalysed by glucosylceramidase: gba1; non-lysosomal glucosylceramidase: gba2.

[Other genes on the map]
- 109936623: prosaposin [K12382]
- 109919994: ganglioside GM2 activator [K12383]

[Modules complete in this genome]
- Lactosylceramide biosynthesis (M00066)
- Sphingosine biosynthesis (M00099)
- Sulfoglycolipids biosynthesis, ceramide/1-alkyl-2-acylglycerol => sulfatide/seminolipid (M00067)
- Ceramide biosynthesis (M00094)
